One subsystem of EMBL GEMs Photobacterium marinum AK15, a genome-scale metabolic model of Photobacterium marinum AK15: 154 reactions and 23 genes.
The model file names no subsystems; reactions are grouped by the subsystem or pathway that their identifiers have in BiGG, VMH, KEGG or MetaCyc, so a group may be only a fragment of its pathway.

- Dodecanoyl-ACP (n-C12:0ACP) + H+ + Phosphate => Acyl carrier protein + Dodecanoly-phosphate (n-C12:0) in the cytosol. Acyl-(acyl carrier protein):phosphate acyltransferase (C12:0), encoded by WP_007467184.1 and WP_083882356.1.
- Dodecanoly-phosphate (n-C12:0) + Glycerol 3-phosphate => 1-dodecanoyl-sn-glycerol 3-phosphate + H+ + Phosphate in the cytosol. Acyl-phosphate:glycerol-3-phosphate acyltransferase (C12:0), encoded by WP_007467621.1.
- 1-dodecanoyl-sn-glycerol 3-phosphate + Dodecanoyl-ACP (n-C12:0ACP) => Acyl carrier protein + 1,2-didodecanoyl-sn-glycerol 3-phosphate in the cytosol. 1-tetradecanoyl-sn-glycerol 3-phosphate O-acyltransferase (n-C12:0) (EC 2.3.1.51), encoded by WP_007467691.1.
- CTP + H+ + 1,2-didodecanoyl-sn-glycerol 3-phosphate => CDP-1,2-didodecanoylglycerol + Diphosphate in the cytosol. CDP-diacylglycerol synthetase (n-C12:0) (EC 2.7.7.41), encoded by WP_007470290.1.
- CDP-1,2-didodecanoylglycerol + Glycerol 3-phosphate => CMP + H+ + Phosphatidylglycerophosphate (didodecanoyl, n-C12:0) in the cytosol. Phosphatidylglycerol synthase (n-C12:0) (EC 2.7.8.5), encoded by WP_007461481.1 or WP_007462327.1.
- H2O + Phosphatidylglycerophosphate (didodecanoyl, n-C12:0) => Phosphatidylglycerol (didodecanoyl, n-C12:0) + Phosphate in the cytosol. Phosphatidylglycerol phosphate phosphatase (n-C14:0) (EC 3.1.3.27), encoded by WP_007466624.1 or WP_007470405.1.
- CDP-1,2-didodecanoylglycerol + L-Serine => CMP + H+ + Phosphatidylserine (didodecanoyl, n-C12:0) in the cytosol. Phosphatidylserine syntase (n-C12:0) (EC 2.7.8.8), encoded by WP_007471290.1.
- H+ + Phosphatidylserine (didodecanoyl, n-C12:0) => CO2 + Phosphatidylethanolamine (didodecanoyl, n-C12:0) in the cytosol. Phosphatidylserine decarboxylase (n-C12:0) (EC 4.1.1.65), encoded by WP_007463016.1 or WP_007463612.1.
- H2O + 1,2-didodecanoyl-sn-glycerol 3-phosphate => 1,2-Diacyl-sn-glycerol (didodecanoyl, n-C12:0) + Phosphate in the cytosol. Phosphatidate phosphatase (n-C12:0), encoded by WP_007470405.1.
- 1,2-Diacyl-sn-glycerol (didodecanoyl, n-C12:0) + ATP => ADP + H+ + 1,2-didodecanoyl-sn-glycerol 3-phosphate in the cytosol. Diacylglycerol kinase (n-C12:0), encoded by WP_036798443.1.
- Dodecanoly-phosphate (n-C12:0) + H2O => Dodecanoate (n-C12:0) + 2 H+ + Phosphate in the cytosol. Acylphosphatase (C12:0), encoded by WP_007462410.1.
- 2-Acyl-sn-glycero-3-phosphoethanolamine (n-C12:0) + ATP + Dodecanoate (n-C12:0) => AMP + Phosphatidylethanolamine (didodecanoyl, n-C12:0) + Diphosphate in the cytosol. 2-acyl-glycerophospho-ethanolamine acyltransferase (n-C12:0), encoded by WP_007470047.1.
- H+ + Myristoyl-ACP (n-C14:0ACP) + Phosphate => Acyl carrier protein + Tetradecanoyl-phosphate (n-C14:0) in the cytosol. Acyl-(acyl carrier protein):phosphate acyltransferase (C14:0), encoded by WP_007467184.1 and WP_083882356.1.
- Glycerol 3-phosphate + Tetradecanoyl-phosphate (n-C14:0) => 1-tetradecanoyl-sn-glycerol 3-phosphate + H+ + Phosphate in the cytosol. Acyl-phosphate:glycerol-3-phosphate acyltransferase (C14:0), encoded by WP_007467621.1.
- 1-tetradecanoyl-sn-glycerol 3-phosphate + Myristoyl-ACP (n-C14:0ACP) => Acyl carrier protein + 1,2-ditetradecanoyl-sn-glycerol 3-phosphate in the cytosol. 1-tetradecanoyl-sn-glycerol 3-phosphate O-acyltransferase (n-C14:0) (EC 2.3.1.51), encoded by WP_007467691.1.
- CTP + H+ + 1,2-ditetradecanoyl-sn-glycerol 3-phosphate => CDP-1,2-ditetradecanoylglycerol + Diphosphate in the cytosol. CDP-diacylglycerol synthetase (n-C14:0) (EC 2.7.7.41), encoded by WP_007470290.1.
- CDP-1,2-ditetradecanoylglycerol + Glycerol 3-phosphate => CMP + H+ + Phosphatidylglycerophosphate (ditetradecanoyl, n-C14:0) in the cytosol. Phosphatidylglycerol synthase (n-C14:0), encoded by WP_007461481.1 or WP_007462327.1.
- H2O + Phosphatidylglycerophosphate (ditetradecanoyl, n-C14:0) => Phosphatidylglycerol (ditetradecanoyl, n-C14:0) + Phosphate in the cytosol. Phosphatidylglycerol phosphate phosphatase (n-C14:0), encoded by WP_007466624.1 or WP_007470405.1.
- CDP-1,2-ditetradecanoylglycerol + L-Serine => CMP + H+ + Phosphatidylserine (ditetradecanoyl, n-C14:0) in the cytosol. Phosphatidylserine syntase (n-C14:0), encoded by WP_007471290.1.
- H+ + Phosphatidylserine (ditetradecanoyl, n-C14:0) => CO2 + Phosphatidylethanolamine (ditetradecanoyl, n-C14:0) in the cytosol. Phosphatidylserine decarboxylase (n-C14:0), encoded by WP_007463016.1 or WP_007463612.1.
- H2O + 1,2-ditetradecanoyl-sn-glycerol 3-phosphate => 1,2-Diacyl-sn-glycerol (ditetradecanoyl, n-C14:0) + Phosphate in the cytosol. Phosphatidate phosphatase (n-C14:0), encoded by WP_007470405.1.
- 1,2-Diacyl-sn-glycerol (ditetradecanoyl, n-C14:0) + ATP => ADP + H+ + 1,2-ditetradecanoyl-sn-glycerol 3-phosphate in the cytosol. Diacylglycerol kinase (n-C14:0), encoded by WP_036798443.1.
- H2O + Tetradecanoyl-phosphate (n-C14:0) => 2 H+ + Phosphate + Tetradecanoate (n-C14:0) in the cytosol. Acylphosphatase (C14:0), encoded by WP_007462410.1.
- 2-Acyl-sn-glycero-3-phosphoethanolamine (n-C14:0) + ATP + Tetradecanoate (n-C14:0) => AMP + Phosphatidylethanolamine (ditetradecanoyl, n-C14:0) + Diphosphate in the cytosol. 2-acyl-glycerophospho-ethanolamine acyltransferase (n-C14:0), encoded by WP_007470047.1.
- H+ + Phosphate + Cis-tetradec-7-enoyl-[acyl-carrier protein] (n-C14:1) => Acyl carrier protein + Tetradecanoyl-phosphate (n-C14:1) in the cytosol. Acyl-(acyl carrier protein):phosphate acyltransferase (C14:1), encoded by WP_007467184.1 and WP_083882356.1.
- Glycerol 3-phosphate + Tetradecanoyl-phosphate (n-C14:1) => 1-tetradec-7-enoyl-sn-glycerol 3-phosphate + H+ + Phosphate in the cytosol. Acyl-phosphate:glycerol-3-phosphate acyltransferase (C14:1), encoded by WP_007467621.1.
- 1-tetradec-7-enoyl-sn-glycerol 3-phosphate + Cis-tetradec-7-enoyl-[acyl-carrier protein] (n-C14:1) => Acyl carrier protein + 1,2-ditetradec-7-enoyl-sn-glycerol 3-phosphate in the cytosol. 1-tetradec-7-enoyl-sn-glycerol 3-phosphate O-acyltransferase (n-C14:1) (EC 2.3.1.51), encoded by WP_007467691.1.
- CTP + H+ + 1,2-ditetradec-7-enoyl-sn-glycerol 3-phosphate => CDP-1,2-ditetradec-7-enoylglycerol + Diphosphate in the cytosol. CDP-diacylglycerol synthetase (n-C14:1) (EC 2.7.7.41), encoded by WP_007470290.1.
- CDP-1,2-ditetradec-7-enoylglycerol + Glycerol 3-phosphate => CMP + H+ + Phosphatidylglycerophosphate (ditetradec-7-enoyl, n-C14:1) in the cytosol. Phosphatidylglycerol synthase (n-C14:1), encoded by WP_007461481.1 or WP_007462327.1.
- H2O + Phosphatidylglycerophosphate (ditetradec-7-enoyl, n-C14:1) => Phosphatidylglycerol (ditetradec-7-enoyl, n-C14:1) + Phosphate in the cytosol. Phosphatidylglycerol phosphate phosphatase (n-C14:1), encoded by WP_007466624.1 or WP_007470405.1.
- CDP-1,2-ditetradec-7-enoylglycerol + L-Serine => CMP + H+ + Phosphatidylserine (ditetradec-7-enoyl, n-C14:1) in the cytosol. Phosphatidylserine syntase (n-C14:1), encoded by WP_007471290.1.
- H+ + Phosphatidylserine (ditetradec-7-enoyl, n-C14:1) => CO2 + Phosphatidylethanolamine (ditetradec-7-enoyl, n-C14:1) in the cytosol. Phosphatidylserine decarboxylase (n-C14:1), encoded by WP_007463016.1.
- H2O + 1,2-ditetradec-7-enoyl-sn-glycerol 3-phosphate => 1,2-Diacyl-sn-glycerol (ditetradec-7-enoyl, n-C14:1) + Phosphate in the cytosol. Phosphatidate phosphatase (n-C14:1), encoded by WP_007470405.1.
- 1,2-Diacyl-sn-glycerol (ditetradec-7-enoyl, n-C14:1) + ATP => ADP + H+ + 1,2-ditetradec-7-enoyl-sn-glycerol 3-phosphate in the cytosol. Diacylglycerol kinase (n-C14:1), encoded by WP_036798443.1.
- H2O + Tetradecanoyl-phosphate (n-C14:1) => 2 H+ + Phosphate + Tetradecenoate (n-C14:1) in the cytosol. Acylphosphatase (C14:1), encoded by WP_007462410.1.
- 2-Acyl-sn-glycero-3-phosphoethanolamine (n-C14:1) + ATP + Tetradecenoate (n-C14:1) => AMP + Phosphatidylethanolamine (ditetradec-7-enoyl, n-C14:1) + Diphosphate in the cytosol. 2-acyl-glycerophospho-ethanolamine acyltransferase (n-C14:1), encoded by WP_007470047.1.
- H+ + Palmitoyl-ACP (n-C16:0ACP) + Phosphate => Acyl carrier protein + Hexadecanoyl-phosphate (n-C16:0) in the cytosol. Acyl-(acyl carrier protein):phosphate acyltransferase (C16:0), encoded by WP_007467184.1 and WP_083882356.1.
- Glycerol 3-phosphate + Hexadecanoyl-phosphate (n-C16:0) => 1-hexadecanoyl-sn-glycerol 3-phosphate + H+ + Phosphate in the cytosol. Acyl-phosphate:glycerol-3-phosphate acyltransferase (C16:0), encoded by WP_007467621.1.
- 1-hexadecanoyl-sn-glycerol 3-phosphate + Palmitoyl-ACP (n-C16:0ACP) => Acyl carrier protein + 1,2-dihexadecanoyl-sn-glycerol 3-phosphate in the cytosol. 1-hexadecanoyl-sn-glycerol 3-phosphate O-acyltransferase (n-C16:0) (EC 2.3.1.51), encoded by WP_007467691.1.
- CTP + H+ + 1,2-dihexadecanoyl-sn-glycerol 3-phosphate => CDP-1,2-dihexadecanoylglycerol + Diphosphate in the cytosol. CDP-diacylglycerol synthetase (n-C16:0) (EC 2.7.7.41), encoded by WP_007470290.1.
- CDP-1,2-dihexadecanoylglycerol + Glycerol 3-phosphate => CMP + H+ + Phosphatidylglycerophosphate (dihexadecanoyl, n-C16:0) in the cytosol. Phosphatidylglycerol synthase (n-C16:0) (EC 2.7.8.5), encoded by WP_007461481.1 or WP_007462327.1.
- H2O + Phosphatidylglycerophosphate (dihexadecanoyl, n-C16:0) => Phosphatidylglycerol (dihexadecanoyl, n-C16:0) + Phosphate in the cytosol. Phosphatidylglycerol phosphate phosphatase (n-C16:0) (EC 3.1.3.27), encoded by WP_007466624.1 or WP_007470405.1.
- CDP-1,2-dihexadecanoylglycerol + L-Serine => CMP + H+ + Phosphatidylserine (dihexadecanoyl, n-C16:0) in the cytosol. Phosphatidylserine syntase (n-C16:0) (EC 2.7.8.8), encoded by WP_007471290.1.
- H+ + Phosphatidylserine (dihexadecanoyl, n-C16:0) => CO2 + Phosphatidylethanolamine (dihexadecanoyl, n-C16:0) in the cytosol. Phosphatidylserine decarboxylase (n-C16:0) (EC 4.1.1.65), encoded by WP_007463016.1 or WP_007463612.1.
- H2O + 1,2-dihexadecanoyl-sn-glycerol 3-phosphate => 1,2-Diacyl-sn-glycerol (dihexadecanoyl, n-C16:0) + Phosphate in the cytosol. Phosphatidate phosphatase (n-C16:0) (EC 3.1.3.4), encoded by WP_007470405.1.
- 1,2-Diacyl-sn-glycerol (dihexadecanoyl, n-C16:0) + ATP => ADP + H+ + 1,2-dihexadecanoyl-sn-glycerol 3-phosphate in the cytosol. Diacylglycerol kinase (n-C16:0) (EC 2.7.1.107), encoded by WP_036798443.1.
- H2O + Hexadecanoyl-phosphate (n-C16:0) => 2 H+ + Hexadecanoate (n-C16:0) + Phosphate in the cytosol. Acylphosphatase (C16:0), encoded by WP_007462410.1.
- 2-Acyl-sn-glycero-3-phosphoethanolamine (n-C16:0) + ATP + Hexadecanoate (n-C16:0) => AMP + Phosphatidylethanolamine (dihexadecanoyl, n-C16:0) + Diphosphate in the cytosol. 2-acyl-glycerophospho-ethanolamine acyltransferase (n-C16:0) (EC 2.3.1.40), encoded by WP_007470047.1.
- H+ + Cis-hexadec-9-enoyl-[acyl-carrier protein] (n-C16:1) + Phosphate => Acyl carrier protein + Hexadecanoyl-phosphate (n-C16:1) in the cytosol. Acyl-(acyl carrier protein):phosphate acyltransferase (C16:1), encoded by WP_007467184.1 and WP_083882356.1.
- Glycerol 3-phosphate + Hexadecanoyl-phosphate (n-C16:1) => 1-hexadec-9-enoyl-sn-glycerol 3-phosphate + H+ + Phosphate in the cytosol. Acyl-phosphate:glycerol-3-phosphate acyltransferase (C16:1), encoded by WP_007467621.1.
- 1-hexadec-9-enoyl-sn-glycerol 3-phosphate + Cis-hexadec-9-enoyl-[acyl-carrier protein] (n-C16:1) => Acyl carrier protein + 1,2-dihexadec-9-enoyl-sn-glycerol 3-phosphate in the cytosol. 1-hexadec-7-enoyl-sn-glycerol 3-phosphate O-acyltransferase (n-C16:1) (EC 2.3.1.51), encoded by WP_007467691.1.
- CTP + H+ + 1,2-dihexadec-9-enoyl-sn-glycerol 3-phosphate => CDP-1,2-dihexadec-9-enoylglycerol + Diphosphate in the cytosol. CDP-diacylglycerol synthetase (n-C16:1) (EC 2.7.7.41), encoded by WP_007470290.1.
- CDP-1,2-dihexadec-9-enoylglycerol + Glycerol 3-phosphate => CMP + H+ + Phosphatidylglycerophosphate (dihexadec-9-enoyl, n-C16:1) in the cytosol. Phosphatidylglycerol synthase (n-C16:1) (EC 2.7.8.5), encoded by WP_007461481.1 or WP_007462327.1.
- H2O + Phosphatidylglycerophosphate (dihexadec-9-enoyl, n-C16:1) => Phosphatidylglycerol (dihexadec-9-enoyl, n-C16:1) + Phosphate in the cytosol. Phosphatidylglycerol phosphate phosphatase (n-C16:1) (EC 3.1.3.27), encoded by WP_007466624.1 or WP_007470405.1.
- CDP-1,2-dihexadec-9-enoylglycerol + L-Serine => CMP + H+ + Phosphatidylserine (dihexadec-9-enoyl, n-C16:1) in the cytosol. Phosphatidylserine syntase (n-C16:1) (EC 2.7.8.8), encoded by WP_007471290.1.
- H+ + Phosphatidylserine (dihexadec-9-enoyl, n-C16:1) => CO2 + Phosphatidylethanolamine (dihexadec-9enoyl, n-C16:1) in the cytosol. Phosphatidylserine decarboxylase (n-C16:1) (EC 4.1.1.65), encoded by WP_007463016.1 or WP_007463612.1.
- H2O + 1,2-dihexadec-9-enoyl-sn-glycerol 3-phosphate => 1,2-Diacyl-sn-glycerol (dihexadec-9-enoyl, n-C16:1) + Phosphate in the cytosol. Phosphatidate phosphatase (n-C16:1), encoded by WP_007470405.1.
- 1,2-Diacyl-sn-glycerol (dihexadec-9-enoyl, n-C16:1) + ATP => ADP + H+ + 1,2-dihexadec-9-enoyl-sn-glycerol 3-phosphate in the cytosol. Diacylglycerol kinase (n-C16:1), encoded by WP_036798443.1.
- H2O + Hexadecanoyl-phosphate (n-C16:1) => 2 H+ + Hexadecenoate (n-C16:1) + Phosphate in the cytosol. Acylphosphatase (C16:1), encoded by WP_007462410.1.
- H+ + Octadecanoyl-ACP (n-C18:0ACP) + Phosphate => Acyl carrier protein + Octadecanoyl-phosphate (n-C18:0) in the cytosol. Acyl-(acyl carrier protein):phosphate acyltransferase (C18:0), encoded by WP_007467184.1 and WP_083882356.1.
- Glycerol 3-phosphate + Octadecanoyl-phosphate (n-C18:0) => 1-octadecanoyl-sn-glycerol 3-phosphate + H+ + Phosphate in the cytosol. Acyl-phosphate:glycerol-3-phosphate acyltransferase (C18:0), encoded by WP_007467621.1.
- 1-octadecanoyl-sn-glycerol 3-phosphate + Octadecanoyl-ACP (n-C18:0ACP) => Acyl carrier protein + 1,2-dioctadecanoyl-sn-glycerol 3-phosphate in the cytosol. 1-octadecanoyl-sn-glycerol 3-phosphate O-acyltransferase (n-C18:0) (EC 2.3.1.51), encoded by WP_007467691.1.
- CTP + H+ + 1,2-dioctadecanoyl-sn-glycerol 3-phosphate => CDP-1,2-dioctadecanoylglycerol + Diphosphate in the cytosol. CDP-diacylglycerol synthetase (n-C18:0) (EC 2.7.7.41), encoded by WP_007470290.1.
- CDP-1,2-dioctadecanoylglycerol + Glycerol 3-phosphate => CMP + H+ + Phosphatidylglycerophosphate (dioctadecanoyl, n-C18:0) in the cytosol. Phosphatidylglycerol synthase (n-C18:0) (EC 2.7.8.5), encoded by WP_007461481.1 or WP_007462327.1.
- H2O + Phosphatidylglycerophosphate (dioctadecanoyl, n-C18:0) => Phosphatidylglycerol (dioctadecanoyl, n-C18:0) + Phosphate in the cytosol. Phosphatidylglycerol phosphate phosphatase (n-C18:0) (EC 3.1.3.27), encoded by WP_007466624.1 or WP_007470405.1.
- CDP-1,2-dioctadecanoylglycerol + L-Serine => CMP + H+ + Phosphatidylserine (dioctadecanoyl, n-C18:0) in the cytosol. Phosphatidylserine syntase (n-C18:0) (EC 2.7.8.8), encoded by WP_007471290.1.
- H+ + Phosphatidylserine (dioctadecanoyl, n-C18:0) => CO2 + Phosphatidylethanolamine (dioctadecanoyl, n-C18:0) in the cytosol. Phosphatidylserine decarboxylase (n-C18:0) (EC 4.1.1.65), encoded by WP_007463016.1 or WP_007463612.1.
- H2O + 1,2-dioctadecanoyl-sn-glycerol 3-phosphate => 1,2-Diacyl-sn-glycerol (dioctadecanoyl, n-C18:0) + Phosphate in the cytosol. Phosphatidate phosphatase (n-C18:0), encoded by WP_007470405.1.
- 1,2-Diacyl-sn-glycerol (dioctadecanoyl, n-C18:0) + ATP => ADP + H+ + 1,2-dioctadecanoyl-sn-glycerol 3-phosphate in the cytosol. Diacylglycerol kinase (n-C18:0), encoded by WP_036798443.1.
- H2O + Octadecanoyl-phosphate (n-C18:0) => 2 H+ + Octadecanoate (n-C18:0) + Phosphate in the cytosol. Acylphosphatase (C18:0), encoded by WP_007462410.1.
- 2-Acyl-sn-glycero-3-phosphoethanolamine (n-C18:0) + ATP + Octadecanoate (n-C18:0) => AMP + Phosphatidylethanolamine (dioctadecanoyl, n-C18:0) + Diphosphate in the cytosol. 2-acyl-glycerophospho-ethanolamine acyltransferase (n-C18:0) (EC 2.3.1.40), encoded by WP_007470047.1.
- H+ + Cis-octadec-11-enoyl-[acyl-carrier protein] (n-C18:1) + Phosphate => Acyl carrier protein + Octadecanoyl-phosphate (n-C18:1) in the cytosol. Acyl-(acyl carrier protein):phosphate acyltransferase (C18:1), encoded by WP_007467184.1 and WP_083882356.1.
- Glycerol 3-phosphate + Octadecanoyl-phosphate (n-C18:1) => 1-octadec-11-enoyl-sn-glycerol 3-phosphate + H+ + Phosphate in the cytosol. Acyl-phosphate:glycerol-3-phosphate acyltransferase (C18:1), encoded by WP_007467621.1.
- 1-octadec-11-enoyl-sn-glycerol 3-phosphate + Cis-octadec-11-enoyl-[acyl-carrier protein] (n-C18:1) => Acyl carrier protein + 1,2-dioctadec-11-enoyl-sn-glycerol 3-phosphate in the cytosol. 1-octadec-7-enoyl-sn-glycerol 3-phosphate O-acyltransferase (n-C18:1) (EC 2.3.1.51), encoded by WP_007467691.1.
- CTP + H+ + 1,2-dioctadec-11-enoyl-sn-glycerol 3-phosphate => CDP-1,2-dioctadec-11-enoylglycerol + Diphosphate in the cytosol. CDP-diacylglycerol synthetase (n-C18:1) (EC 2.7.7.41), encoded by WP_007470290.1.
- CDP-1,2-dioctadec-11-enoylglycerol + Glycerol 3-phosphate => CMP + H+ + Phosphatidylglycerophosphate (dioctadec-11-enoyl, n-C18:1) in the cytosol. Phosphatidylglycerol synthase (n-C18:1) (EC 2.7.8.5), encoded by WP_007461481.1 or WP_007462327.1.
- H2O + Phosphatidylglycerophosphate (dioctadec-11-enoyl, n-C18:1) => Phosphatidylglycerol (dioctadec-11-enoyl, n-C18:1) + Phosphate in the cytosol. Phosphatidylglycerol phosphate phosphatase (n-C18:1) (EC 3.1.3.27), encoded by WP_007466624.1 or WP_007470405.1.
- CDP-1,2-dioctadec-11-enoylglycerol + L-Serine => CMP + H+ + Phosphatidylserine (dioctadec-11-enoyl, n-C18:1) in the cytosol. Phosphatidylserine syntase (n-C18:1) (EC 2.7.8.8), encoded by WP_007471290.1.
- H+ + Phosphatidylserine (dioctadec-11-enoyl, n-C18:1) => CO2 + Phosphatidylethanolamine (dioctadec-11-enoyl, n-C18:1) in the cytosol. Phosphatidylserine decarboxylase (n-C18:1) (EC 4.1.1.65), encoded by WP_007463016.1 or WP_007463612.1.
- H2O + 1,2-dioctadec-11-enoyl-sn-glycerol 3-phosphate => 1,2-Diacyl-sn-glycerol (dioctadec-11-enoyl, n-C18:1) + Phosphate in the cytosol. Phosphatidate phosphatase (n-C18:1), encoded by WP_007470405.1.
- 1,2-Diacyl-sn-glycerol (dioctadec-11-enoyl, n-C18:1) + ATP => ADP + H+ + 1,2-dioctadec-11-enoyl-sn-glycerol 3-phosphate in the cytosol. Diacylglycerol kinase (n-C18:1), encoded by WP_036798443.1.
- H2O + Octadecanoyl-phosphate (n-C18:1) => 2 H+ + Octadecenoate (n-C18:1) + Phosphate in the cytosol. Acylphosphatase (C18:1), encoded by WP_007462410.1.
- Sn-Glycero-3-phosphocholine + H2O => Choline + Glycerol 3-phosphate + H+ in the cytosol. Glycerophosphodiester phosphodiesterase (Glycerophosphocholine) (EC 3.1.4.46), encoded by WP_007461836.1 or WP_036798332.1.
- Dodecanoyl-ACP (n-C12:0ACP) + Glycerol 3-phosphate => 1-dodecanoyl-sn-glycerol 3-phosphate + Acyl carrier protein in the cytosol. Glycerol-3-phosphate acyltransferase (C12:0) (EC 2.3.1.15), encoded by WP_007469520.1 or (WP_007467184.1 and WP_007469520.1).
- Glycerol 3-phosphate + Myristoyl-ACP (n-C14:0ACP) => 1-tetradecanoyl-sn-glycerol 3-phosphate + Acyl carrier protein in the cytosol. Glycerol-3-phosphate acyltransferase (C14:0) (EC 2.3.1.15), encoded by WP_007469520.1 or (WP_007467184.1 and WP_007469520.1).
- Glycerol 3-phosphate + Cis-tetradec-7-enoyl-[acyl-carrier protein] (n-C14:1) => 1-tetradec-7-enoyl-sn-glycerol 3-phosphate + Acyl carrier protein in the cytosol. Glycerol-3-phosphate acyltransferase (C14:1) (EC 2.3.1.15), encoded by WP_007469520.1 or (WP_007467184.1 and WP_007469520.1).
- Glycerol 3-phosphate + Palmitoyl-ACP (n-C16:0ACP) => 1-hexadecanoyl-sn-glycerol 3-phosphate + Acyl carrier protein in the cytosol. Glycerol-3-phosphate acyltransferase (C16:0) (EC 2.3.1.15), encoded by WP_007469520.1 or (WP_007467184.1 and WP_007469520.1).
- Glycerol 3-phosphate + Cis-hexadec-9-enoyl-[acyl-carrier protein] (n-C16:1) => 1-hexadec-9-enoyl-sn-glycerol 3-phosphate + Acyl carrier protein in the cytosol. Glycerol-3-phosphate acyltransferase (C16:1) (EC 2.3.1.15), encoded by WP_007469520.1 or (WP_007467184.1 and WP_007469520.1).
- Glycerol 3-phosphate + Octadecanoyl-ACP (n-C18:0ACP) => 1-octadecanoyl-sn-glycerol 3-phosphate + Acyl carrier protein in the cytosol. Glycerol-3-phosphate acyltransferase (C18:0) (EC 2.3.1.15), encoded by WP_007469520.1 or (WP_007467184.1 and WP_007469520.1).
- Glycerol 3-phosphate + Cis-octadec-11-enoyl-[acyl-carrier protein] (n-C18:1) => 1-octadec-11-enoyl-sn-glycerol 3-phosphate + Acyl carrier protein in the cytosol. Glycerol-3-phosphate acyltransferase (C18:1) (EC 2.3.1.15), encoded by WP_007469520.1 or (WP_007467184.1 and WP_007469520.1).
- Glycerol 3-phosphate + Nicotinamide adenine dinucleotide <=> Dihydroxyacetone phosphate + H+ + Nicotinamide adenine dinucleotide - reduced in the cytosol. Glycerol-3-phosphate dehydrogenase (NAD) (EC 1.1.1.94), encoded by WP_007463322.1.
- Dihydroxyacetone phosphate + H+ + Nicotinamide adenine dinucleotide phosphate - reduced => Glycerol 3-phosphate + Nicotinamide adenine dinucleotide phosphate in the cytosol. Glycerol-3-phosphate dehydrogenase (NADP) (EC 1.1.1.94), encoded by WP_007469387.1.
- Sn-Glycero-3-phosphocholine + H2O => Choline + Glycerol 3-phosphate + H+ in the periplasm. Glycerophosphodiester phosphodiesterase (Glycerophosphocholine) (EC 3.1.4.46), encoded by WP_007461836.1.
- Glycerophosphoserine + H2O => Glycerol 3-phosphate + H+ + L-Serine in the cytosol. Glycerophosphodiester phosphodiesterase (Glycerophosphoserine) (EC 3.1.4.46), encoded by WP_007461836.1 or WP_036798332.1.
- Glycerophosphoserine + H2O => Glycerol 3-phosphate + H+ + L-Serine in the periplasm. Glycerophosphodiester phosphodiesterase (Glycerophosphoserine) (EC 3.1.4.46), encoded by WP_007461836.1.
- Glycerophosphoglycerol + H2O => Glycerol + Glycerol 3-phosphate + H+ in the cytosol. Glycerophosphodiester phosphodiesterase (Glycerophosphoglycerol) (EC 3.1.4.46), encoded by WP_007461836.1 or WP_036798332.1.
- Glycerophosphoglycerol + H2O => Glycerol + Glycerol 3-phosphate + H+ in the periplasm. Glycerophosphodiester phosphodiesterase (Glycerophosphoglycerol) (EC 3.1.4.46), encoded by WP_007461836.1.
- 2 Phosphatidylglycerol (didodecanoyl, n-C12:0) <=> Cardiolipin (tetradodecanoyl, n-C12:0) + Glycerol in the periplasm. Cardiolipin synthase (periplasmic, n-C12:0), encoded by WP_007461925.1.
- Cardiolipin (tetradodecanoyl, n-C12:0) + H2O => H+ + 1,2-didodecanoyl-sn-glycerol 3-phosphate + Phosphatidylglycerol (didodecanoyl, n-C12:0) in the periplasm. Cardiolipin hydrolase (periplasm, n-C12:0), no gene assigned.
- H2O + 1,2-didodecanoyl-sn-glycerol 3-phosphate => 1-dodecanoyl-sn-glycerol 3-phosphate + Dodecanoate (n-C12:0) + H+ in the periplasm. Phospholipase A2 (phosphatidate, n-C12:0) (periplasm) (EC 3.1.1.4), no gene assigned.
- 1-dodecanoyl-sn-glycerol 3-phosphate + H2O => Dodecanoate (n-C12:0) + Glycerol 3-phosphate + H+ in the periplasm. Lysophospholipase L1 (2-acylglycerophosphotidate, n-C12:0) (periplasm) (EC 3.1.1.5), encoded by WP_007467381.1.
- 2 Phosphatidylglycerol (ditetradecanoyl, n-C14:0) <=> Cardiolipin (tetratetradecanoyl, n-C14:0) + Glycerol in the periplasm. Cardiolipin synthase (periplasmic, n-C14:0), encoded by WP_007461925.1.
- Cardiolipin (tetratetradecanoyl, n-C14:0) + H2O => H+ + 1,2-ditetradecanoyl-sn-glycerol 3-phosphate + Phosphatidylglycerol (ditetradecanoyl, n-C14:0) in the periplasm. Cardiolipin hydrolase (periplasm, n-C14:0), no gene assigned.
- H2O + 1,2-ditetradecanoyl-sn-glycerol 3-phosphate => 1-tetradecanoyl-sn-glycerol 3-phosphate + H+ + Tetradecanoate (n-C14:0) in the periplasm. Phospholipase A2 (phosphatidate, n-C14:0) (periplasm) (EC 3.1.1.4), no gene assigned.
- 1-tetradecanoyl-sn-glycerol 3-phosphate + H2O => Glycerol 3-phosphate + H+ + Tetradecanoate (n-C14:0) in the periplasm. Lysophospholipase L1 (2-acylglycerophosphotidate, n-C14:0) (periplasm) (EC 3.1.1.5), encoded by WP_007467381.1.
- 2 Phosphatidylglycerol (ditetradec-7-enoyl, n-C14:1) <=> Cardiolipin (tetratetradec-7-enoyl, n-C14:1) + Glycerol in the periplasm. Cardiolipin synthase (periplasmic, n-C14:1), encoded by WP_007461925.1.
- Cardiolipin (tetratetradec-7-enoyl, n-C14:1) + H2O => H+ + 1,2-ditetradec-7-enoyl-sn-glycerol 3-phosphate + Phosphatidylglycerol (ditetradec-7-enoyl, n-C14:1) in the periplasm. Cardiolipin hydrolase (periplasm, n-C14:1), no gene assigned.
- H2O + 1,2-ditetradec-7-enoyl-sn-glycerol 3-phosphate => 1-tetradec-7-enoyl-sn-glycerol 3-phosphate + H+ + Tetradecenoate (n-C14:1) in the periplasm. Phospholipase A2 (phosphatidate, n-C14:1) (periplasm) (EC 3.1.1.4), no gene assigned.
- 1-tetradec-7-enoyl-sn-glycerol 3-phosphate + H2O => Glycerol 3-phosphate + H+ + Tetradecenoate (n-C14:1) in the periplasm. Lysophospholipase L1 (2-acylglycerophosphotidate, n-C14:1) (periplasm) (EC 3.1.1.5), encoded by WP_007467381.1.
- 2 Phosphatidylglycerol (dihexadecanoyl, n-C16:0) <=> Cardiolipin (tetrahexadecanoyl, n-C16:0) + Glycerol in the periplasm. Cardiolipin synthase (periplasmic, n-C16:0), encoded by WP_007461925.1.
- Cardiolipin (tetrahexadecanoyl, n-C16:0) + H2O => H+ + 1,2-dihexadecanoyl-sn-glycerol 3-phosphate + Phosphatidylglycerol (dihexadecanoyl, n-C16:0) in the periplasm. Cardiolipin hydrolase (periplasm, n-C16:0), no gene assigned.
- H2O + 1,2-dihexadecanoyl-sn-glycerol 3-phosphate => 1-hexadecanoyl-sn-glycerol 3-phosphate + H+ + Hexadecanoate (n-C16:0) in the periplasm. Phospholipase A2 (phosphatidate, n-C16:0) (periplasm) (EC 3.1.1.4), no gene assigned.
- 1-hexadecanoyl-sn-glycerol 3-phosphate + H2O => Glycerol 3-phosphate + H+ + Hexadecanoate (n-C16:0) in the periplasm. Lysophospholipase L1 (2-acylglycerophosphotidate, n-C16:0) (periplasm) (EC 3.1.1.5), encoded by WP_007467381.1.
- 2 Phosphatidylglycerol (dihexadec-9-enoyl, n-C16:1) <=> Cardiolipin (tetrahexadec-9-enoyl, n-C16:1) + Glycerol in the periplasm. Cardiolipin synthase (periplasmic, n-C16:1), encoded by WP_007461925.1.
- Cardiolipin (tetrahexadec-9-enoyl, n-C16:1) + H2O => H+ + 1,2-dihexadec-9-enoyl-sn-glycerol 3-phosphate + Phosphatidylglycerol (dihexadec-9-enoyl, n-C16:1) in the periplasm. Cardiolipin hydrolase (periplasm, n-C16:1), no gene assigned.
- H2O + 1,2-dihexadec-9-enoyl-sn-glycerol 3-phosphate => 1,2-Diacyl-sn-glycerol (dihexadec-9-enoyl, n-C16:1) + Phosphate in the periplasm. Phosphatidate phosphatase (periplasmic, n-C16:1), encoded by WP_007470405.1.
- H2O + 1,2-dihexadec-9-enoyl-sn-glycerol 3-phosphate => 1-hexadec-9-enoyl-sn-glycerol 3-phosphate + H+ + Hexadecenoate (n-C16:1) in the periplasm. Phospholipase A2 (phosphatidate, n-C16:1) (periplasm), no gene assigned.
- 1-hexadec-9-enoyl-sn-glycerol 3-phosphate + H2O => Glycerol 3-phosphate + H+ + Hexadecenoate (n-C16:1) in the periplasm. Lysophospholipase L1 (2-acylglycerophosphotidate, n-C16:1) (periplasm), encoded by WP_007467381.1.
- 2 Phosphatidylglycerol (dioctadecanoyl, n-C18:0) <=> Cardiolipin (tetraoctadecanoyl, n-C18:0) + Glycerol in the periplasm. Cardiolipin synthase (periplasmic, n-C18:0), encoded by WP_007461925.1.
- Cardiolipin (tetraoctadecanoyl, n-C18:0) + H2O => H+ + 1,2-dioctadecanoyl-sn-glycerol 3-phosphate + Phosphatidylglycerol (dioctadecanoyl, n-C18:0) in the periplasm. Cardiolipin hydrolase (periplasm, n-C18:0), no gene assigned.
- H2O + 1,2-dioctadecanoyl-sn-glycerol 3-phosphate => 1-octadecanoyl-sn-glycerol 3-phosphate + H+ + Octadecanoate (n-C18:0) in the periplasm. Phospholipase A2 (phosphatidate, n-C18:0) (periplasm) (EC 3.1.1.4), no gene assigned.
- 1-octadecanoyl-sn-glycerol 3-phosphate + H2O => Glycerol 3-phosphate + H+ + Octadecanoate (n-C18:0) in the periplasm. Lysophospholipase L1 (2-acylglycerophosphotidate, n-C18:0) (periplasm) (EC 3.1.1.5), encoded by WP_007467381.1.
- 2 Phosphatidylglycerol (dioctadec-11-enoyl, n-C18:1) <=> Cardiolipin (tetraoctadec-11-enoyl, n-C18:1) + Glycerol in the periplasm. Cardiolipin synthase (periplasmic, n-C18:1), encoded by WP_007461925.1.
- Cardiolipin (tetraoctadec-11-enoyl, n-C18:1) + H2O => H+ + 1,2-dioctadec-11-enoyl-sn-glycerol 3-phosphate + Phosphatidylglycerol (dioctadec-11-enoyl, n-C18:1) in the periplasm. Cardiolipin hydrolase (periplasm, n-C18:1), no gene assigned.
- H2O + 1,2-dioctadec-11-enoyl-sn-glycerol 3-phosphate => 1,2-Diacyl-sn-glycerol (dioctadec-11-enoyl, n-C18:1) + Phosphate in the periplasm. Phosphatidate phosphatase (periplasmic, n-C18:1), encoded by WP_007470405.1.
- H2O + 1,2-dioctadec-11-enoyl-sn-glycerol 3-phosphate => 1-octadec-11-enoyl-sn-glycerol 3-phosphate + H+ + Octadecenoate (n-C18:1) in the periplasm. Phospholipase A2 (phosphatidate, n-C18:1) (periplasm), no gene assigned.
- 1-octadec-11-enoyl-sn-glycerol 3-phosphate + H2O => Glycerol 3-phosphate + H+ + Octadecenoate (n-C18:1) in the periplasm. Lysophospholipase L1 (2-acylglycerophosphotidate, n-C18:1) (periplasm), encoded by WP_007467381.1.
- Sn-Glycero-3-phospho-1-inositol + H2O => Glycerol 3-phosphate + H+ + Myo-Inositol in the cytosol. Glycerophosphodiester phosphodiesterase (Glycerophosphoinositol) (EC 3.1.4.44), encoded by WP_007461836.1 or WP_036798332.1.
- Sn-Glycero-3-phospho-1-inositol + H2O => Glycerol 3-phosphate + H+ + Myo-Inositol in the periplasm. Glycerophosphodiester phosphodiesterase (Glycerophosphoinositol) (EC 3.1.4.44), encoded by WP_007461836.1.
- 2-Acyl-sn-glycero-3-phosphoethanolamine (n-C12:0) + H2O => Dodecanoate (n-C12:0) + Sn-Glycero-3-phosphoethanolamine + H+ in the cytosol. Lysophospholipase L2 (2-acylglycerophosphoethanolamine, n-C12:0), encoded by WP_007469574.1.
- Sn-Glycero-3-phosphoethanolamine + H2O => Ethanolamine + Glycerol 3-phosphate + H+ in the cytosol. Glycerophosphodiester phosphodiesterase (Glycerophosphoethanolamine) (EC 3.1.4.46), encoded by WP_007461836.1 or WP_036798332.1.
- 2-Acyl-sn-glycero-3-phosphoethanolamine (n-C14:0) + H2O => Sn-Glycero-3-phosphoethanolamine + H+ + Tetradecanoate (n-C14:0) in the cytosol. Lysophospholipase L2 (2-acylglycerophosphoethanolamine, n-C14:0), encoded by WP_007469574.1.
- 2-Acyl-sn-glycero-3-phosphoethanolamine (n-C14:1) + H2O => Sn-Glycero-3-phosphoethanolamine + H+ + Tetradecenoate (n-C14:1) in the cytosol. Lysophospholipase L2 (2-acylglycerophosphoethanolamine, n-C14:1), encoded by WP_007469574.1.
- 2-Acyl-sn-glycero-3-phosphoethanolamine (n-C16:0) + H2O => Sn-Glycero-3-phosphoethanolamine + H+ + Hexadecanoate (n-C16:0) in the cytosol. Lysophospholipase L2 (2-acylglycerophosphoethanolamine, n-C16:0) (EC 3.1.1.5), encoded by WP_007469574.1.
- 2-Acyl-sn-glycero-3-phosphoethanolamine (n-C16:1) + H2O => Sn-Glycero-3-phosphoethanolamine + H+ + Hexadecenoate (n-C16:1) in the cytosol. Lysophospholipase L2 (2-acylglycerophosphoethanolamine, n-C16:1), encoded by WP_007469574.1.
- 2-Acyl-sn-glycero-3-phosphoethanolamine (n-C18:0) + H2O => Sn-Glycero-3-phosphoethanolamine + H+ + Octadecanoate (n-C18:0) in the cytosol. Lysophospholipase L2 (2-acylglycerophosphoethanolamine, n-C18:0) (EC 3.1.1.5), encoded by WP_007469574.1.
- 2-Acyl-sn-glycero-3-phosphoethanolamine (n-C18:1) + H2O => Sn-Glycero-3-phosphoethanolamine + H+ + Octadecenoate (n-C18:1) in the cytosol. Lysophospholipase L2 (2-acylglycerophosphoethanolamine, n-C18:1), encoded by WP_007469574.1.
- H2O + Phosphatidylglycerophosphate (didodecanoyl, n-C12:0) => Phosphatidylglycerol (didodecanoyl, n-C12:0) + Phosphate in the periplasm. Phosphatidylglycerol phosphate phosphatase (periplasm, n-C14:0) (EC 3.1.3.27), encoded by WP_007466624.1 or WP_007470405.1.
- H2O + Phosphatidylglycerophosphate (ditetradecanoyl, n-C14:0) => Phosphatidylglycerol (ditetradecanoyl, n-C14:0) + Phosphate in the periplasm. Phosphatidylglycerol phosphate phosphatase (periplasm, n-C14:0), encoded by WP_007466624.1 or WP_007470405.1.
- H2O + Phosphatidylglycerophosphate (ditetradec-7-enoyl, n-C14:1) => Phosphatidylglycerol (ditetradec-7-enoyl, n-C14:1) + Phosphate in the periplasm. Phosphatidylglycerol phosphate phosphatase (periplasm, n-C14:1), encoded by WP_007466624.1 or WP_007470405.1.
- H2O + Phosphatidylglycerophosphate (dihexadecanoyl, n-C16:0) => Phosphatidylglycerol (dihexadecanoyl, n-C16:0) + Phosphate in the periplasm. Phosphatidylglycerol phosphate phosphatase (periplasm, n-C16:0) (EC 3.1.3.27), encoded by WP_007466624.1 or WP_007470405.1.
- H2O + Phosphatidylglycerophosphate (dihexadec-9-enoyl, n-C16:1) => Phosphatidylglycerol (dihexadec-9-enoyl, n-C16:1) + Phosphate in the periplasm. Phosphatidylglycerol phosphate phosphatase (periplasm, n-C16:1) (EC 3.1.3.27), encoded by WP_007466624.1 or WP_007470405.1.
- H2O + Phosphatidylglycerophosphate (dioctadecanoyl, n-C18:0) => Phosphatidylglycerol (dioctadecanoyl, n-C18:0) + Phosphate in the periplasm. Phosphatidylglycerol phosphate phosphatase (periplasm, n-C18:0) (EC 3.1.3.27), encoded by WP_007466624.1 or WP_007470405.1.
- H2O + Phosphatidylglycerophosphate (dioctadec-11-enoyl, n-C18:1) => Phosphatidylglycerol (dioctadec-11-enoyl, n-C18:1) + Phosphate in the periplasm. Phosphatidylglycerol phosphate phosphatase (periplasm, n-C18:1) (EC 3.1.3.27), encoded by WP_007466624.1 or WP_007470405.1.
- H2O + Phosphatidylethanolamine (didodecanoyl, n-C12:0) => 2-Acyl-sn-glycero-3-phosphoethanolamine (n-C12:0) + Dodecanoate (n-C12:0) + H+ in the periplasm. Phospholipase A1 (phosphatidylethanolamine, n-C12:0) (periplasm), no gene assigned.
- H2O + Phosphatidylethanolamine (ditetradecanoyl, n-C14:0) => 2-Acyl-sn-glycero-3-phosphoethanolamine (n-C14:0) + H+ + Tetradecanoate (n-C14:0) in the periplasm. Phospholipase A1 (phosphatidylethanolamine, n-C14:0) (periplasm), no gene assigned.
- H2O + Phosphatidylethanolamine (ditetradec-7-enoyl, n-C14:1) => 2-Acyl-sn-glycero-3-phosphoethanolamine (n-C14:1) + H+ + Tetradecenoate (n-C14:1) in the periplasm. Phospholipase A1 (phosphatidylethanolamine, n-C14:1) (periplasm), no gene assigned.
- H2O + Phosphatidylethanolamine (dihexadec-9enoyl, n-C16:1) => 2-Acyl-sn-glycero-3-phosphoethanolamine (n-C16:1) + H+ + Hexadecenoate (n-C16:1) in the periplasm. Phospholipase A1 (phosphatidylethanolamine, n-C16:1) (periplasm), no gene assigned.
- H2O + Phosphatidylethanolamine (dioctadec-11-enoyl, n-C18:1) => 2-Acyl-sn-glycero-3-phosphoethanolamine (n-C18:1) + H+ + Octadecenoate (n-C18:1) in the periplasm. Phospholipase A1 (phosphatidylethanolamine, n-C18:1) (periplasm), no gene assigned.
- H2O + Phosphatidylethanolamine (dihexadecanoyl, n-C16:0) => 1-Acyl-sn-glycero-3-phosphoethanolamine (n-C16:0) + H+ + Hexadecanoate (n-C16:0) in the periplasm. Phospholipase A2 (phosphatidylethanolamine, n-C16:0) (periplasm), no gene assigned.
- 1-Acyl-sn-glycero-3-phosphoethanolamine (n-C16:0) + H2O => Sn-Glycero-3-phosphoethanolamine + H+ + Hexadecanoate (n-C16:0) in the periplasm. Lysophospholipase L1 (2-acylglycerophosphoethanolamine, n-C16:0) (periplasm), encoded by WP_007467381.1.
- Sn-Glycero-3-phosphoethanolamine + H2O => Ethanolamine + Glycerol 3-phosphate + H+ in the periplasm. Glycerophosphodiester phosphodiesterase (Glycerophosphoethanolamine) (EC 3.1.4.46), encoded by WP_007461836.1.
- H2O + Phosphatidylethanolamine (dioctadecanoyl, n-C18:0) => 1-Acyl-sn-glycero-3-phosphoethanolamine (n-C18:0) + H+ + Octadecanoate (n-C18:0) in the periplasm. Phospholipase A2 (phosphatidylethanolamine, n-C18:0) (periplasm), no gene assigned.
- 1-Acyl-sn-glycero-3-phosphoethanolamine (n-C18:0) + H2O => Sn-Glycero-3-phosphoethanolamine + H+ + Octadecanoate (n-C18:0) in the periplasm. Lysophospholipase L1 (2-acylglycerophosphoethanolamine, n-C18:0) (periplasm), encoded by WP_007467381.1.

Subsystem: Glycerophospholipid metabolism